Peptidoglycan biosynthesis in Flaviflexus salsibiostraticola

Class: Cell wall biogenesis. Proteins placed by automatic annotation (unreviewed entries).

Member: D-alanine--D-alanine ligase (EC 6.3.2.4). Genes: ddl (EJO69_04135, A0A3Q8WSY5), ddl (EJO69_08225, A0A3S8Z9Y6)
  2 D-alanine + ATP = D-alanyl-D-alanine + ADP + phosphate + H(+) [RHEA:11224]
Member: UDP-N-acetylmuramate dehydrogenase (EC 1.3.1.98). Genes: murB (EJO69_11745, A0A3Q8WVP5)
  UDP-N-acetyl-alpha-D-muramate + NADP(+) = UDP-N-acetyl-3-O-(1-carboxyvinyl)-alpha-D-glucosamine + NADPH + H(+) [RHEA:12248]
Member: glutamate racemase (EC 5.1.1.3). Genes: murI (EJO69_04335, A0A3S8Z7T1)
  L-glutamate = D-glutamate [RHEA:12813]
Member: UDP-N-acetylmuramoyl-L-alanine--D-glutamate ligase (EC 6.3.2.9). Genes: murD (EJO69_00505, A0A3Q8WS30)
  UDP-N-acetyl-alpha-D-muramoyl-L-alanine + D-glutamate + ATP = UDP-N-acetyl-alpha-D-muramoyl-L-alanyl-D-glutamate + ADP + phosphate + H(+) [RHEA:16429]
Member: UDP-N-acetylglucosamine 1-carboxyvinyltransferase (EC 2.5.1.7). Genes: murA (EJO69_04155, A0A3Q8WT75)
  phosphoenolpyruvate + UDP-N-acetyl-alpha-D-glucosamine = UDP-N-acetyl-3-O-(1-carboxyvinyl)-alpha-D-glucosamine + phosphate [RHEA:18681]
Member: UDP-N-acetylmuramate--L-alanine ligase (EC 6.3.2.8). Genes: murC (EJO69_00520, A0A3Q8WS24)
  UDP-N-acetyl-alpha-D-muramate + L-alanine + ATP = UDP-N-acetyl-alpha-D-muramoyl-L-alanine + ADP + phosphate + H(+) [RHEA:23372]
Member: UDP-N-acetylmuramoyl-tripeptide--D-alanyl-D-alanine ligase (EC 6.3.2.10). Genes: murF (EJO69_00495, A0A3Q8WSC5)
  D-alanyl-D-alanine + UDP-N-acetyl-alpha-D-muramoyl-L-alanyl-gamma-D-glutamyl-meso-2,6-diaminopimelate + ATP = UDP-N-acetyl-alpha-D-muramoyl-L-alanyl-gamma-D-glutamyl-meso-2,6-diaminopimeloyl-D-alanyl-D-alanine + ADP + phosphate + H(+) [RHEA:28374]
Member: phospho-N-acetylmuramoyl-pentapeptide-transferase (EC 2.7.8.13). Genes: mraY (EJO69_00500, A0A3S8Z6A1)
  UDP-N-acetyl-alpha-D-muramoyl-L-alanyl-gamma-D-glutamyl-meso-2,6-diaminopimeloyl-D-alanyl-D-alanine + di-trans,octa-cis-undecaprenyl phosphate = di-trans,octa-cis-undecaprenyl diphospho-N-acetyl-alpha-D-muramoyl-L-alanyl-D-glutamyl-meso-2,6-diaminopimeloyl-D-alanyl-D-alanine + UMP [RHEA:28386]
Member: undecaprenyldiphospho-muramoylpentapeptide beta-N-acetylglucosaminyltransferase (EC 2.4.1.227). Genes: murG (EJO69_00515, A0A3Q8WS44)
  di-trans,octa-cis-undecaprenyl diphospho-N-acetyl-alpha-D-muramoyl-L-alanyl-D-glutamyl-meso-2,6-diaminopimeloyl-D-alanyl-D-alanine + UDP-N-acetyl-alpha-D-glucosamine = di-trans,octa-cis-undecaprenyl diphospho-[N-acetyl-alpha-D-glucosaminyl-(1->4)]-N-acetyl-alpha-D-muramoyl-L-alanyl-D-glutamyl-meso-2,6-diaminopimeloyl-D-alanyl-D-alanine + UDP + H(+) [RHEA:31227]
Other members. Genes: murE (EJO69_00490, A0A3S8Z660)
